# Amino sugar and nucleotide sugar metabolism - Pseudomonas triclosanedens
KEGG pathway ptrl00520
Organism: Pseudomonas triclosanedens (Prokaryotes > Bacteria > other Gammaproteobacteria > Pseudomonas)
The steps and any description are KEGG's general ones. This genome's genes are matched to them by orthology.
Only part of this genome's gene assignments is listed here.
Class: Metabolism > Glycan biosynthesis and metabolism

## UDP-MurNAc biosynthesis, Fru-6P => UDP-MurNAc (module M00995, complete in this genome)
1) D-Fructose 6-phosphate => D-Glucosamine 6-phosphate. L-Glutamine + D-Fructose 6-phosphate <=> L-Glutamate + D-Glucosamine 6-phosphate (R00768, EC 2.6.1.16). Catalysed by glutamine---fructose-6-phosphate transaminase (isomerizing): glmS (OU419_01000).
2) D-Glucosamine 6-phosphate <=> alpha-D-Glucosamine 1-phosphate. alpha-D-Glucosamine 1-phosphate <=> D-Glucosamine 6-phosphate (R02060, EC 5.4.2.10). Catalysed by phosphoglucosamine mutase: glmM (OU419_24240).
3) alpha-D-Glucosamine 1-phosphate => N-Acetyl-alpha-D-glucosamine 1-phosphate. Acetyl-CoA + alpha-D-Glucosamine 1-phosphate <=> CoA + N-Acetyl-alpha-D-glucosamine 1-phosphate (R05332, EC 2.3.1.157). Catalysed by bifunctional UDP-N-acetylglucosamine pyrophosphorylase / glucosamine-1-phosphate N-acetyltransferase: OU419_15430, glmU (OU419_28765).
4) N-Acetyl-alpha-D-glucosamine 1-phosphate => UDP-N-acetyl-alpha-D-glucosamine. UTP + N-Acetyl-alpha-D-glucosamine 1-phosphate <=> Diphosphate + UDP-N-acetyl-alpha-D-glucosamine (R00416, EC 2.7.7.23). Catalysed by bifunctional UDP-N-acetylglucosamine pyrophosphorylase / glucosamine-1-phosphate N-acetyltransferase: OU419_15430, glmU.
5) UDP-N-acetyl-alpha-D-glucosamine => UDP-N-acetyl-3-(1-carboxyvinyl)-D-glucosamine. Phosphoenolpyruvate + UDP-N-acetyl-alpha-D-glucosamine <=> UDP-N-acetyl-3-(1-carboxyvinyl)-D-glucosamine + Orthophosphate (R00660, EC 2.5.1.7). Catalysed by UDP-N-acetylglucosamine 1-carboxyvinyltransferase: murA (OU419_05565).
6) UDP-N-acetyl-3-(1-carboxyvinyl)-D-glucosamine => UDP-N-acetylmuramate. UDP-N-acetylmuramate + NAD+ <=> UDP-N-acetyl-3-(1-carboxyvinyl)-D-glucosamine + NADH + H+ (R03191, EC 1.3.1.98). Catalysed by UDP-N-acetylmuramate dehydrogenase: murB (OU419_19465). Alternatively: UDP-N-acetylmuramate + NADP+ <=> UDP-N-acetyl-3-(1-carboxyvinyl)-D-glucosamine + NADPH + H+ (R03192, EC 1.3.1.98). Catalysed by UDP-N-acetylmuramate dehydrogenase: murB.

## UDP-MurNAc biosynthesis, anhMurNAc => UDP-MurNAc (module M00996, complete in this genome)
1) 1,6-Anhydro-N-acetyl-beta-muramate => N-Acetylmuramic acid 6-phosphate. ATP + 1,6-Anhydro-N-acetyl-beta-muramate + H2O <=> ADP + N-Acetylmuramic acid 6-phosphate (R12755, EC 2.7.1.170). Catalysed by anhydro-N-acetylmuramic acid kinase: OU419_03185.
2) N-Acetylmuramic acid 6-phosphate => N-Acetylmuramate. N-Acetylmuramic acid 6-phosphate + H2O <=> N-Acetylmuramate + Orthophosphate (R11785, EC 3.1.3.105). Catalysed by N-acetyl-D-muramate 6-phosphate phosphatase: mupP (OU419_09315).
3) N-Acetylmuramate => N-Acetylmuramic acid alpha-1-phosphate. N-Acetylmuramate + ATP <=> N-Acetylmuramic acid alpha-1-phosphate + ADP (R11024, EC 2.7.1.221). Catalysed by N-acetylmuramate 1-kinase: OU419_02910, OU419_15440.
4) N-Acetylmuramic acid alpha-1-phosphate => UDP-N-acetylmuramate. N-Acetylmuramic acid alpha-1-phosphate + UTP <=> UDP-N-acetylmuramate + Diphosphate (R11025, EC 2.7.7.99). Catalysed by N-acetyl-alpha-D-muramate 1-phosphate uridylyltransferase: OU419_02915.

## UDP-Glc biosynthesis, Glc => UDP-Glc (module M00549, complete in this genome)
1) alpha-D-Glucose => alpha-D-Glucose 6-phosphate. ATP + alpha-D-Glucose <=> ADP + alpha-D-Glucose 6-phosphate (R01786, EC 2.7.1.2). Catalysed by glucokinase: OU419_20300.
2) alpha-D-Glucose 6-phosphate <=> D-Glucose 1-phosphate. D-Glucose 1-phosphate <=> alpha-D-Glucose 6-phosphate (R00959, EC 5.4.2.2). Catalysed by phosphomannomutase / phosphoglucomutase: OU419_27750.
3) D-Glucose 1-phosphate <=> UDP-glucose. UTP + D-Glucose 1-phosphate <=> Diphosphate + UDP-glucose (R00289, EC 2.7.7.9). Catalysed by UTP--glucose-1-phosphate uridylyltransferase: galU (OU419_15915).

## GDP-Man biosynthesis, Fru-6P => GDP-Man (module M01000, complete in this genome)
1) D-Fructose 6-phosphate <=> D-Mannose 6-phosphate. D-Mannose 6-phosphate <=> D-Fructose 6-phosphate (R00772, EC 5.3.1.8). Catalysed by mannose-1-phosphate guanylyltransferase / mannose-6-phosphate isomerase: OU419_22600, OU419_26730.
2) D-Mannose 6-phosphate <=> D-Mannose 1-phosphate (R01818, EC 5.4.2.8). Catalysed by phosphomannomutase / phosphoglucomutase: OU419_27750.
3) D-Mannose 1-phosphate <=> GDP-mannose. GTP + D-Mannose 1-phosphate <=> Diphosphate + GDP-mannose (R00885, EC 2.7.7.13). Catalysed by mannose-1-phosphate guanylyltransferase / mannose-6-phosphate isomerase: OU419_22600, OU419_26730.

## Further reactions
* UDP-glucose => UDP-glucuronate. UDP-glucose + H2O + 2 NAD+ <=> UDP-glucuronate + 2 NADH + 2 H+ (R00286, EC 1.1.1.22). Catalysed by UDPglucose 6-dehydrogenase: OU419_05150, OU419_25910.
* UDP-glucose <=> UDP-alpha-D-galactose (R00291, EC 5.1.3.2). Catalysed by UDP-glucose 4-epimerase: OU419_03625, galE (OU419_05095), OU419_28685.
* UDP-N-acetyl-alpha-D-glucosamine <=> UDP-N-acetyl-D-mannosamine (R00420, EC 5.1.3.14). Catalysed by UDP-N-acetylglucosamine 2-epimerase (non-hydrolysing): wecB (OU419_09700).
* N-Acetyl-D-glucosamine => N-Acetyl-alpha-D-glucosamine 1-phosphate. N-Acetyl-D-glucosamine + ATP <=> N-Acetyl-alpha-D-glucosamine 1-phosphate + ADP (R08968, EC 2.7.1.162, 2.7.1.-). Catalysed by N-acetylmuramate 1-kinase: OU419_02910, OU419_15440.
* Chitobiose => N-Acetyl-D-glucosamine. Chitobiose + H2O <=> 2 N-Acetyl-D-glucosamine (R00022, EC 3.2.1.52). Catalysed by beta-N-acetylhexosaminidase: nagZ (OU419_19575).
* alpha-D-Glucose 6-phosphate <=> beta-D-Fructose 6-phosphate (R02740, EC 5.3.1.9). Catalysed by glucose-6-phosphate isomerase: pgi (OU419_24120).
* alpha-D-Glucose 6-phosphate <=> D-Fructose 6-phosphate (R13199, EC 5.3.1.9). Catalysed by glucose-6-phosphate isomerase: pgi.
* D-Glucose 1-phosphate => dTDP-glucose. dTTP + D-Glucose 1-phosphate <=> Diphosphate + dTDP-glucose (R02328, EC 2.7.7.24). Catalysed by glucose-1-phosphate thymidylyltransferase: rfbA (OU419_26805), rfbA (OU419_27330).
* GDP-mannose => GDP-D-mannuronate. GDP-mannose + H2O + 2 NAD+ <=> GDP-D-mannuronate + 2 NADH + 2 H+ (R00880, EC 1.1.1.132). Catalysed by GDP-mannose 6-dehydrogenase: algD (OU419_22545).

## Modules complete in this genome
* UDP-Glc biosynthesis, Glc => UDP-Glc (M00549)
* UDP-GlcNAc biosynthesis, prokaryotes, Fru-6P => UDP-GlcNAc (M00909)
* UDP-MurNAc biosynthesis, Fru-6P => UDP-MurNAc (M00995)
* UDP-MurNAc biosynthesis, anhMurNAc => UDP-MurNAc (M00996)
* GDP-Man biosynthesis, Fru-6P => GDP-Man (M01000)
